Organism: Chitinophaga japonensis. Proteins placed by automatic annotation (unreviewed entries).

Other members. Genes: lspA (LX66_0604, A0A562TCJ8)

Pathway: lipoprotein biosynthesis (signal peptide cleavage) (protein modification) in Chitinophaga japonensis.
